# Cell cycle organisation > cell cycle control > cyclin-dependent regulation > cyclin activities > cyclin (CYCJ)

Organism: Vanilla planifolia
Source: MapMan bin assignment (PLAZA 5.0)

Genes assigned to this bin (2):
- HPP92_016406
- HPP92_016407

Identifier: 13.1.1.1.6
Parent bin: Cell cycle organisation > cell cycle control > cyclin-dependent regulation > cyclin activities
